Organism: Galdieria sulphuraria
Source: MapMan bin assignment (Mercator4 X4, Ensembl Plants 39)

Genes assigned to this bin (2):
- Gasu_42540 (trifunctional protein carbamoyl-phosphate synthase (glutamine-dependent) / aspartate carbamoyltransferase / dihydroorotase (CAD protein))
- Gasu_39960

MapMan bin: Nucleotide metabolism > pyrimidines > ribonucleotide anabolism > carbamoyl phosphate synthetase dimer > small subunit
Identifier: 6.2.1.1.2
Parent bin: Nucleotide metabolism > pyrimidines > ribonucleotide anabolism > carbamoyl phosphate synthetase dimer
